Myo-inositol degradation into D-glucuronate in Serendipita indica DSM 11827

Class: Polyol metabolism. Proteins placed by automatic annotation (unreviewed entries).

Sub-pathway: D-glucuronate from myo-inositol
Step 1 of 1: inositol oxygenase (EC 1.13.99.1). Genes: PIIN_07441 (G4TQ95)
  myo-inositol + O2 = D-glucuronate + H2O + H(+) [RHEA:23696]
